Xylan degradation in Micromonospora humi

Class: Glycan degradation. Proteins placed by automatic annotation (unreviewed entries).

Other members. Genes: GA0070213_10173 (A0A1C5GJF3)
